Pathway: Galactose metabolism - Actinokineospora sp. UTMC 2448
KEGG pathway actu00052
Organism: Actinokineospora sp. UTMC 2448 (Prokaryotes > Bacteria > Actinomycetota > Actinokineospora)
Derived from the reference map by orthology, which does not show that the pathway is active here.
Class: Metabolism > Carbohydrate metabolism

Galactose degradation, Leloir pathway, galactose => alpha-D-glucose-1P (module M00632, complete in this genome)
1. D-Galactose <=> alpha-D-Galactose (R10619, EC 5.1.3.3). Catalysed by aldose 1-epimerase: galM (Actkin_00523).
2. alpha-D-Galactose => alpha-D-Galactose 1-phosphate. ATP + alpha-D-Galactose <=> ADP + alpha-D-Galactose 1-phosphate (R01092, EC 2.7.1.6). Catalysed by galactokinase: galK (Actkin_01660).
3. alpha-D-Galactose 1-phosphate + UDP-glucose <=> UDP-alpha-D-galactose + D-Glucose 1-phosphate. UDP-glucose + alpha-D-Galactose 1-phosphate <=> D-Glucose 1-phosphate + UDP-alpha-D-galactose (R00955, EC 2.7.7.12). Catalysed by UDPglucose--hexose-1-phosphate uridylyltransferase: galT (Actkin_00604).
4. UDP-alpha-D-galactose <=> UDP-glucose. UDP-glucose <=> UDP-alpha-D-galactose (R00291, EC 5.1.3.2). Catalysed by UDP-glucose 4-epimerase: Actkin_00150, galE (Actkin_01659), perS2 (Actkin_02419).

Further reactions
- UDP-alpha-D-galactose <=> UDP-alpha-D-galactofuranose (R00505, EC 5.4.99.9). Catalysed by UDP-galactopyranose mutase: glf (Actkin_00158).
- D-Tagatose 6-phosphate <=> D-Tagatose 1,6-bisphosphate. D-Tagatose 6-phosphate + ATP <=> D-Tagatose 1,6-bisphosphate + ADP (R03236, EC 2.7.1.11). Catalysed by ATP-dependent phosphofructokinase / diphosphate-dependent phosphofructokinase: pfp (Actkin_01595).
- D-Galactose <=> D-Tagatose (R13545, EC 5.3.1.4). Catalysed by L-arabinose isomerase: araA_1 (Actkin_02871).
- alpha-D-Glucose <=> alpha-D-Glucose 6-phosphate. ATP + alpha-D-Glucose <=> ADP + alpha-D-Glucose 6-phosphate (R01786, EC 2.7.1.2). Catalysed by glucokinase: glkA (Actkin_01590), glcK_1 (Actkin_03685).
- alpha-D-Galactosyl-(1->3)-1D-myo-inositol <=> D-Galactose + myo-Inositol. alpha-D-Galactosyl-(1->3)-1D-myo-inositol + H2O <=> myo-Inositol + D-Galactose (R01194, EC 3.2.1.22). Catalysed by alpha-galactosidase: rafA (Actkin_01866).
- Raffinose => Sucrose. Raffinose + H2O <=> D-Galactose + Sucrose (R01103, EC 3.2.1.22). Catalysed by alpha-galactosidase: rafA.
- Sucrose => D-Glucose + D-Fructose. Sucrose + H2O <=> D-Fructose + D-Glucose (R00801, EC 3.2.1.10, 3.2.1.20). Catalysed by oligo-1,6-glucosidase: malL_2 (Actkin_03230), malL_4 (Actkin_04745); alpha-glucosidase: malL_1 (Actkin_01313), malL_3 (Actkin_03711).
- Melibiose => D-Galactose + D-Glucose. Melibiose + H2O <=> D-Galactose + D-Glucose (R01101, EC 3.2.1.22). Catalysed by alpha-galactosidase: rafA.
- Stachyose => D-Galactose + Raffinose. Stachyose + H2O <=> Raffinose + D-Galactose (R03634, EC 3.2.1.22). Catalysed by alpha-galactosidase: rafA.
- D-Gal alpha 1->6D-Gal alpha 1->6D-Glucose => Melibiose + D-Galactose. D-Gal alpha 1->6D-Gal alpha 1->6D-Glucose + H2O <=> D-Galactose + Melibiose (R05549, EC 3.2.1.22). Catalysed by alpha-galactosidase: rafA.
- D-Glucose 1-phosphate <=> UDP-glucose. UTP + D-Glucose 1-phosphate <=> Diphosphate + UDP-glucose (R00289, EC 2.7.7.9). Catalysed by UTP--glucose-1-phosphate uridylyltransferase: gtaB (Actkin_00615).
- 3-beta-D-Galactosyl-sn-glycerol <=> Glycerol + D-Galactose. 3-beta-D-Galactosyl-sn-glycerol + H2O <=> D-Galactose + Glycerol (R01104, EC 3.2.1.22). Catalysed by alpha-galactosidase: rafA.
- Epimelibiose <=> D-Mannose + D-Galactose. Epimelibiose + H2O <=> D-Mannose + D-Galactose (R01329, EC 3.2.1.22). Catalysed by alpha-galactosidase: rafA.
- Melibiitol <=> D-Sorbitol + D-Galactose. Melibiitol + H2O <=> D-Sorbitol + D-Galactose (R02926, EC 3.2.1.22). Catalysed by alpha-galactosidase: rafA.

Modules complete in this genome
- Galactose degradation, Leloir pathway, galactose => alpha-D-glucose-1P (M00632)
- UDP-Gal biosynthesis, Gal => UDP-Gal (M00554)
- UDP-Galf biosynthesis, UDP-Glc => UDP-Galf (M01004)
